Target: Lipc
Organism: Rattus norvegicus (translated from human by orthology)
Evidence: text mining, prediction, high-throughput screens or automatic expansion of pathway diagrams; not curated as such by hand
Identifier: A0A0G2K6S7

Text-mined or predicted regulation:
1. Esr1 induces transcription of Lipc [ExTRI; PMID 11893774]
2. Nr2f2 (COUP transcription factor 2) induces transcription of Lipc [ExTRI, GEREDB; PMID 16603721]
3. Pitx2 (Pituitary homeobox 2) induces transcription of Lipc [ExTRI; PMID 16603721]
4. Runx1 regulates transcription of Lipc [PAZAR, DoRothEA confidence D; PMID 20019798]
5. Transcription factors without a cited paper, each regulates transcription of Lipc: A0A0G2K331, A6KCI3, Adnp, Atf3, Esrra, Fosl1, Grhl2, Hmbox1, Ikzf1, Nfe2l2, Prdm1, Q6MG87, Sox6, Zeb2, Zfp318 [ReMap, DoRothEA confidence D]; A0A8I5ZMQ8, A6IHU9, Egr1, Ets1, Fos, Gata3, Mitf, Prdm14, Tfap2c [PAZAR, DoRothEA confidence D]; A6IBW0, A6J8V5, A6JIQ4, A6KID6, Cebpb, E2f6, Ep300, Gata1, Jun, Jund, Max, Myc, Nfe2, Nfyb, Rad21, Spi1, Taf7 [ENCODE-distal]; Foxa1 [HOCOMOCO, PAZAR, DoRothEA confidence C]; Gata2, Tal1 [ENCODE-distal, PAZAR, DoRothEA confidence D]; Pou2f1 [RegNetwork, TRED, DoRothEA confidence D]